Pathway: Sphingolipid metabolism - Loxodonta africana (African savanna elephant)
KEGG pathway lav00600
Organism: Loxodonta africana (African savanna elephant) (Eukaryotes > Animals > Mammals > Proboscidea)
Genes are placed on KEGG's reference pathway by orthology. The organism may not use every step.
Class: Metabolism > Lipid metabolism

## Sphingosine biosynthesis (module M00099, complete in this genome)
(1) Palmitoyl-CoA => 3-Dehydrosphinganine. Palmitoyl-CoA + L-Serine <=> 3-Dehydrosphinganine + CoA + CO2 (R01281, EC 2.3.1.50). Catalysed by serine palmitoyltransferase: SPTLC2 (100657055), SPTLC1 (100657962), SPTLC3 (100676611).
(2) 3-Dehydrosphinganine => Sphinganine. Sphinganine + NADP+ <=> 3-Dehydrosphinganine + NADPH + H+ (R02978, EC 1.1.1.102). Catalysed by 3-dehydrosphinganine reductase: KDSR (100660753).
(3) Sphinganine => Dihydroceramide. Acyl-CoA + Sphinganine <=> CoA + Dihydroceramide (R06517, EC 2.3.1.291, 2.3.1.297, 2.3.1.298, 2.3.1.299). Catalysed by sphingoid base N-stearoyltransferase: CERS1 (100667031); sphingoid base N-palmitoyltransferase: CERS6 (100660076), CERS5 (100674871); very-long-chain ceramide synthase: CERS2 (100673086), CERS4 (100674671); very-long-chain ceramide synthase / ultra-long-chain ceramide synthase: CERS3 (100671292).
(4) Dihydroceramide => N-Acylsphingosine. Dihydroceramide + 2 Ferrocytochrome b5 + Oxygen + 2 H+ <=> N-Acylsphingosine + 2 Ferricytochrome b5 + 2 H2O (R06519, EC 1.14.19.17). Catalysed by sphingolipid 4-desaturase/C4-monooxygenase: DEGS1 (100663518), DEGS2 (100677351).
(5) N-Acylsphingosine => Sphingosine. N-Acylsphingosine + H2O <=> Fatty acid + Sphingosine (R01494, EC 3.5.1.23). Catalysed by alkaline ceramidase: ACER2 (100667481), ACER1 (100674279); acid ceramidase: ASAH1 (100658494); neutral ceramidase: ASAH2 (100660560).

## Lactosylceramide biosynthesis (module M00066, complete in this genome)
(1) N-Acylsphingosine => Glucosylceramide. UDP-glucose + N-Acylsphingosine <=> UDP + Glucosylceramide (R01497, EC 2.4.1.80). Catalysed by ceramide glucosyltransferase: UGCG (100661988).
(2) Glucosylceramide => Lactosylceramide. Glucosylceramide + UDP-alpha-D-galactose <=> Lactosylceramide + UDP (R03354, EC 2.4.1.274). Catalysed by beta-1,4-galactosyltransferase 6: B4GALT6 (100675072); beta-1,4-galactosyltransferase 5: B4GALT5 (100668075).

## Sphingosine degradation (module M00100, complete in this genome)
(1) Sphingosine => Sphingosine 1-phosphate. Sphingosine + ATP <=> Sphingosine 1-phosphate + ADP (R01926, EC 2.7.1.91). Catalysed by sphingosine kinase: SPHK1 (100668199), SPHK2 (100676401).
(2) Sphingosine 1-phosphate => Ethanolamine phosphate. Sphingosine 1-phosphate <=> Ethanolamine phosphate + Hexadecenal (R06516, EC 4.1.2.27). Catalysed by sphinganine-1-phosphate aldolase: SGPL1 (100672802).

## Further reactions
  Dihydroceramide => Sphinganine. Dihydroceramide + H2O <=> Fatty acid + Sphinganine (R06518, EC 3.5.1.23). Catalysed by dihydroceramidase: ACER3 (100655777); acid ceramidase: ASAH1; neutral ceramidase: ASAH2.
  Sphinganine => Sphinganine 1-phosphate. ATP + Sphinganine <=> ADP + Sphinganine 1-phosphate (R02976, EC 2.7.1.91). Catalysed by sphingosine kinase: SPHK1, SPHK2.
  Sphinganine 1-phosphate => Ethanolamine phosphate. Sphinganine 1-phosphate <=> Ethanolamine phosphate + Hexadecanal (R02464, EC 4.1.2.27). Catalysed by sphinganine-1-phosphate aldolase: SGPL1.
  Sphinganine 1-phosphate => Sphinganine. Sphinganine 1-phosphate + H2O <=> Sphinganine + Orthophosphate (R06520, EC 3.1.3.4). Catalysed by phospholipid phosphatase: PLPP2 (100666604), PLPP1 (100668340), PLPP3 (100671563); sphingosine-1-phosphate phosphatase 1: SGPP1 (100676598); sphingosine-1-phosphate phosphotase 2: SGPP2 (100669348).
  Phytoceramide => Phytosphingosine. Phytoceramide + H2O <=> Fatty acid + Phytosphingosine (R06528, EC 3.5.1.23). Catalysed by acid ceramidase: ASAH1; neutral ceramidase: ASAH2.
  N-Acylsphingosine => Ceramide 1-phosphate. ATP + N-Acylsphingosine <=> ADP + Ceramide 1-phosphate (R01495, EC 2.7.1.138). Catalysed by ceramide kinase: CERK (100656915).
  Ceramide 1-phosphate => N-Acylsphingosine. Ceramide 1-phosphate + H2O <=> N-Acylsphingosine + Orthophosphate (R06522, EC 3.1.3.4). Catalysed by phospholipid phosphatase: PLPP2, PLPP1, PLPP3; sphingosine-1-phosphate phosphatase 1: SGPP1; sphingosine-1-phosphate phosphotase 2: SGPP2.
  N-Acylsphingosine => Galactosylceramide. UDP-alpha-D-galactose + N-Acylsphingosine <=> UDP + Galactosylceramide (R01500, EC 2.4.1.47). Catalysed by ceramide galactosyltransferase: UGT8 (100665032).
  Galactosylceramide => N-Acylsphingosine. Galactosylceramide + H2O <=> D-Galactose + N-Acylsphingosine (R03617, EC 3.2.1.46). Catalysed by galactosylceramidase: GALC (100658478).
  Sphingomyelin => N-Acylsphingosine. Sphingomyelin + H2O <=> N-Acylsphingosine + Choline phosphate (R02541, EC 3.1.4.12). Catalysed by sphingomyelin phosphodiesterase: SMPD1 (100668454); sphingomyelin phosphodiesterase 2: SMPD2 (100665649); sphingomyelin phosphodiesterase 3: SMPD3 (100666566); ectonucleotide pyrophosphatase/phosphodiesterase family member 7: ENPP7 (100660894).
  N-Acylsphingosine <=> Sphingomyelin. N-Acylsphingosine + Phosphatidylcholine <=> Sphingomyelin + 1,2-Diacyl-sn-glycerol (R08969, EC 2.7.8.27). Catalysed by sphingomyelin synthase / ceramide phosphoethanolamine synthase / phosphatidylethanolamine phospholipase C: SGMS1 (100662186), SGMS2 (100666455).
  N-Acylsphingosine => Ceramide phosphoethanolamine. Phosphatidylethanolamine + N-Acylsphingosine <=> Ceramide phosphoethanolamine + 1,2-Diacyl-sn-glycerol (R13541, EC 2.7.8.48). Catalysed by sphingomyelin synthase / ceramide phosphoethanolamine synthase / phosphatidylethanolamine phospholipase C: SGMS1, SGMS2; ceramide phosphoethanolamine synthase / phosphatidylethanolamine phospholipase C: SAMD8 (100667488).
  Digalactosylceramide => Galactosylceramide. Digalactosylceramide + H2O <=> Galactosylceramide + D-Galactose (R04019, EC 3.2.1.22). Catalysed by alpha-galactosidase: GLA (100654939).
  Sulfatide => Galactosylceramide. Sulfatide + H2O <=> Galactosylceramide + Sulfate (R04856, EC 3.1.6.8). Catalysed by arylsulfatase A: ARSA (100653816).
  Sphingosine => N-Acylsphingosine. Acyl-CoA + Sphingosine <=> CoA + N-Acylsphingosine (R01496, EC 2.3.1.291, 2.3.1.297, 2.3.1.298, 2.3.1.299). Catalysed by sphingoid base N-stearoyltransferase: CERS1; sphingoid base N-palmitoyltransferase: CERS6, CERS5; very-long-chain ceramide synthase: CERS2, CERS4; very-long-chain ceramide synthase / ultra-long-chain ceramide synthase: CERS3.
  Sphingosine => Psychosine. UDP-alpha-D-galactose + Sphingosine <=> UDP + Psychosine (R01928, EC 2.4.1.47). Catalysed by ceramide galactosyltransferase: UGT8.
  Psychosine => Sphingosine. Psychosine + H2O <=> D-Galactose + Sphingosine (R13179, EC 3.2.1.46). Catalysed by galactosylceramidase: GALC.
  Glucosylceramide => N-Acylsphingosine. Glucosylceramide + H2O <=> D-Glucose + N-Acylsphingosine (R01498, EC 3.2.1.45). Catalysed by glucosylceramidase: GBA1 (100658130); non-lysosomal glucosylceramidase: GBA2 (100665677).
  Lactosylceramide => Glucosylceramide. Lactosylceramide + H2O <=> Glucosylceramide + D-Galactose (R03355, EC 3.2.1.23). Catalysed by beta-galactosidase: GLB1 (100664567).
  Lactosylceramide sulfate => Lactosylceramide. Lactosylceramide sulfate + H2O <=> Lactosylceramide + Sulfate (R12961, EC 3.1.6.8). Catalysed by arylsulfatase A: ARSA.
  Lactosylceramide sulfate => Gangliotriaosylceramide-II3 sulfate. UDP-N-acetyl-D-galactosamine + Lactosylceramide sulfate <=> UDP + Gangliotriaosylceramide-II3 sulfate (R12962, EC 2.4.1.92). Catalysed by (N-Acetylneuraminyl)-galactosylglucosylceramide N-acetylgalactosaminyltransferase: B4GALNT1 (100656175).
  Gangliotriaosylceramide-II3 sulfate => Lactosylceramide sulfate. Gangliotriaosylceramide-II3 sulfate + H2O <=> Lactosylceramide sulfate + N-Acetyl-D-galactosamine (R12963, EC 3.2.1.52). Catalysed by hexosaminidase: HEXA (100661361), HEXB (100666725).
  Sphingosine 1-phosphate => Sphingosine. Sphingosine 1-phosphate + H2O <=> Sphingosine + Orthophosphate (R06521, EC 3.1.3.4). Catalysed by phospholipid phosphatase: PLPP2, PLPP1, PLPP3; sphingosine-1-phosphate phosphatase 1: SGPP1; sphingosine-1-phosphate phosphotase 2: SGPP2.
  GM4 => Galactosylceramide. Galactosylceramide + N-Acetylneuraminate <=> GM4 + H2O (R04018, EC 3.2.1.18). Catalysed by sialidase-1: NEU1 (100659488); sialidase-2/3/4: NEU3 (100659761), NEU2 (100664292), NEU4 (100664505).
  Globoside => alpha-D-Galactosyl-(1->4)-beta-D-galactosyl-(1->4)-beta-D-glucosyl-(1<->1)-ceramide. alpha-D-Galactosyl-(1->4)-beta-D-galactosyl-(1->4)-beta-D-glucosyl-(1<->1)-ceramide + N-Acetyl-D-galactosamine <=> Globoside + H2O (R04184, EC 3.2.1.52). Catalysed by hexosaminidase: HEXA, HEXB.
  alpha-D-Galactosyl-(1->4)-beta-D-galactosyl-(1->4)-beta-D-glucosyl-(1<->1)-ceramide => Lactosylceramide. alpha-D-Galactosyl-(1->4)-beta-D-galactosyl-(1->4)-beta-D-glucosyl-(1<->1)-ceramide + H2O <=> D-Galactose + Lactosylceramide (R03618, EC 3.2.1.22). Catalysed by alpha-galactosidase: GLA.
  D-Galactosyl-N-acetyl-D-galactosaminyl-(N-acetylneuraminyl)-D-galactosyl-D-glucosylceramide => N-Acetyl-D-galactosaminyl-(N-acetylneuraminyl)-D-galactosyl-D-glucosylceramide. D-Galactosyl-N-acetyl-D-galactosaminyl-(N-acetylneuraminyl)-D-galactosyl-D-glucosylceramide + H2O <=> N-Acetyl-D-galactosaminyl-(N-acetylneuraminyl)-D-galactosyl-D-glucosylceramide + D-Galactose (R04633, EC 3.2.1.23). Catalysed by beta-galactosidase: GLB1.
  N-Acetyl-D-galactosaminyl-(N-acetylneuraminyl)-D-galactosyl-D-glucosylceramide => GM3. N-Acetyl-D-galactosaminyl-(N-acetylneuraminyl)-D-galactosyl-D-glucosylceramide + H2O <=> GM3 + N-Acetyl-D-galactosamine (R04586, EC 3.2.1.52). Catalysed by hexosaminidase: HEXA, HEXB.
  GM3 => Lactosylceramide. Lactosylceramide + N-Acetylneuraminate <=> GM3 + H2O (R03491, EC 3.2.1.18). Catalysed by sialidase-1: NEU1; sialidase-2/3/4: NEU3, NEU2, NEU4.
  GA1 => GA2. GA1 + H2O <=> GA2 + D-Galactose (R05112, EC 3.2.1.23). Catalysed by beta-galactosidase: GLB1.
  GA2 => Lactosylceramide. GA2 + H2O <=> Lactosylceramide + N-Acetyl-D-galactosamine (R03492, EC 3.2.1.52). Catalysed by hexosaminidase: HEXA, HEXB.
  D-Glucosylsphingosine => Sphingosine. D-Glucosylsphingosine + H2O <=> D-Glucose + Sphingosine (R13178, EC 3.2.1.45). Catalysed by glucosylceramidase: GBA1; non-lysosomal glucosylceramidase: GBA2.

## Other genes on the map
  PSAP (100674514): prosaposin isoform X1 [K12382]
  GM2A (100669721): ganglioside GM2 activator [K12383]

## Modules complete in this genome
  Lactosylceramide biosynthesis (M00066)
  Sphingosine biosynthesis (M00099)
  Sphingosine degradation (M00100)
  Ceramide biosynthesis (M00094)
